One subsystem of EMBL GEMs Streptomyces auratus AGR0001, a genome-scale metabolic model of Streptomyces auratus AGR0001: 19 reactions and 31 genes.
The model file names no subsystems; reactions are grouped by the subsystem or pathway that their identifiers have in BiGG, VMH, KEGG or MetaCyc, so a group may be only a fragment of its pathway.

1. 3-deoxy-D-arabino-heptulosonate 7-phosphate synthetase, EC 2.5.1.54
   D-Erythrose 4-phosphate + H2O + Phosphoenolpyruvate -> 2-Dehydro-3-deoxy-D-arabino-heptonate 7-phosphate + Phosphate  (cytosol)
   Genes: WP_006602559.1 or WP_040899445.1

2. 3-dehydroquinate synthase, EC 4.2.3.4
   2-Dehydro-3-deoxy-D-arabino-heptonate 7-phosphate -> 3-Dehydroquinate + Phosphate  (cytosol)
   Genes: WP_006603459.1 or WP_006607464.1

3. 3-dehydroquinate dehydratase, irreversible, EC 4.2.1.10
   3-Dehydroquinate -> 3-Dehydroshikimate + H2O  (cytosol)
   Genes: WP_006605159.1 or WP_006607230.1

4. Shikimate dehydrogenase, EC 1.1.1.282
   3-Dehydroshikimate + H+ + Nicotinamide adenine dinucleotide phosphate - reduced <-> Nicotinamide adenine dinucleotide phosphate + Shikimate  (cytosol)
   Genes: WP_006607467.1

5. Shikimate kinase, EC 2.7.1.71
   ATP + Shikimate -> ADP + H+ + Shikimate 5-phosphate  (cytosol)
   Genes: WP_006607465.1

6. 3-phosphoshikimate 1-carboxyvinyltransferase, EC 2.5.1.19
   Phosphoenolpyruvate + Shikimate 5-phosphate <-> 5-O-(1-Carboxyvinyl)-3-phosphoshikimate + Phosphate  (cytosol)
   Genes: WP_006603216.1 or WP_006607763.1

7. Chorismate synthase, EC 4.2.3.5
   5-O-(1-Carboxyvinyl)-3-phosphoshikimate -> Chorismate + Phosphate  (cytosol)
   Genes: WP_006607466.1

8. Anthranilate synthase, EC 4.1.3.27
   Chorismate + L-Glutamine -> Anthranilate + L-Glutamate + H+ + Pyruvate  (cytosol)
   Genes: WP_006606202.1 or WP_006607515.1 or WP_006607592.1

9. Anthranilate phosphoribosyltransferase, EC 2.4.2.18
   Anthranilate + 5-Phospho-alpha-D-ribose 1-diphosphate -> Diphosphate + N-(5-Phospho-D-ribosyl)anthranilate  (cytosol)
   Genes: WP_006606092.1 or WP_006607515.1

10. Phosphoribosylanthranilate isomerase (irreversible), EC 5.3.1.24
   N-(5-Phospho-D-ribosyl)anthranilate -> 1-(2-Carboxyphenylamino)-1-deoxy-D-ribulose 5-phosphate  (cytosol)
   Genes: WP_006606190.1

11. Indole-3-glycerol-phosphate synthase, EC 4.1.1.48
   1-(2-Carboxyphenylamino)-1-deoxy-D-ribulose 5-phosphate + H+ -> C'-(3-Indolyl)-glycerol 3-phosphate + CO2 + H2O  (cytosol)
   Genes: WP_006606206.1

12. Tryptophan synthase (indoleglycerol phosphate), EC 4.2.1.20
   C'-(3-Indolyl)-glycerol 3-phosphate + L-Serine -> Glyceraldehyde 3-phosphate + H2O + L-Tryptophan  (cytosol)
   Genes: WP_006606207.1 and WP_006606208.1

13. Tryptophan synthase (indoleglycerol phosphate), EC 4.2.1.20
   C'-(3-Indolyl)-glycerol 3-phosphate -> Glyceraldehyde 3-phosphate + Indole  (cytosol)
   Genes: WP_006606207.1 and WP_006606208.1

14. Tryptophan synthase (indole), EC 4.2.1.20
   Indole + L-Serine -> H2O + L-Tryptophan  (cytosol)
   Genes: WP_006606207.1 and WP_006606208.1

15. Phenylalanine transaminase, EC 2.6.1.9
   2-Oxoglutarate + L-Phenylalanine <-> L-Glutamate + Phenylpyruvate  (cytosol)
   Genes: WP_006601708.1 or WP_006602561.1 or WP_006604860.1 or WP_006604991.1 or WP_006606734.1 or WP_006608101.1 or WP_078568886.1

16. Tyrosine transaminase, EC 2.6.1.1, 2.6.1.5, 2.6.1.57
   2-Oxoglutarate + L-Tyrosine <-> 3-(4-Hydroxyphenyl)pyruvate + L-Glutamate  (cytosol)
   Genes: WP_006601708.1 or WP_006602561.1 or WP_006604860.1 or WP_006608101.1 or WP_078568886.1

17. Chorismate mutase, EC 5.4.99.5
   Chorismate -> Prephenate  (cytosol)
   Genes: WP_006607198.1 or WP_006607764.1 or WP_040899731.1

18. Prephenate dehydrogenase, EC 1.3.1.12
   Nicotinamide adenine dinucleotide + Prephenate -> 3-(4-Hydroxyphenyl)pyruvate + CO2 + Nicotinamide adenine dinucleotide - reduced  (cytosol)
   Genes: WP_006606733.1 or WP_006607763.1 or WP_040899731.1

19. Prephenate dehydratase, EC 4.2.1.91
   H+ + Prephenate -> CO2 + H2O + Phenylpyruvate  (cytosol)
   Genes: WP_006604331.1

Subsystem: Tyrosine, Tryptophan, and Phenylalanine Metabolism